# Solute transport > carrier-mediated transport > glycerate:glycolate transporter (PLGG1)

Organism: Cenchrus purpureus
Source: MapMan bin assignment (PLAZA 5.0)

Genes assigned to this bin (2):
- GWHGAORA052653
- GWHGAORA028512

Identifier: 24.2.18
Parent bin: Solute transport > carrier-mediated transport
